Lysine biosynthesis in unclassified Parabacteroides (metagenomic species pangenome msp_0694)
Subsystem of Gut microbiome atlas model msp_0694, a genome-scale metabolic model of unclassified Parabacteroides (metagenomic species pangenome msp_0694). It holds 15 reactions.
The model file names no subsystems; reactions are grouped by the subsystem or pathway that their identifiers have in BiGG, VMH, KEGG or MetaCyc, so a group may be only a fragment of its pathway.

1. L-2-Aminoadipate:2-oxoglutarate aminotransferase (rxn01423), EC 2.6.1.39
   2-Oxoglutarate + L-2-Aminoadipate <=> L-Glutamate + 2-Oxoadipate  (cytosol)

2. Acetyl-L,L-diaminopimelate aminotransferase (rxn03086), EC 2.6.1.-
   2-Oxoglutarate + N-acetyl-LL-2,6-diaminopimelate <=> L-Glutamate + L-2-Acetamido-6-oxopimelate  (cytosol)

3. N-Succinyl-L-2,6-diaminoheptanedioate:2-ocoglytarate (rxn03087), EC 2.6.1.17
   2-Oxoglutarate + N-Succinyl-L-2,6-diaminopimelate <=> L-Glutamate + N-Succinyl-L-2-amino-6-oxopimelate  (cytosol)

4. Acetyl-CoA:L-2,3,4,5-tetrahydrodipicolinate N2-acetyltransferase (rxn03030), EC 2.3.1.89
   H2O + Acetyl-CoA + tetrahydrodipicolinate <=> CoA + L-2-Acetamido-6-oxopimelate  (cytosol)

5. N6-Acetyl-LL-2,6-diaminoheptanedioate amidohydrolase (rxn01972), EC 3.5.1.47
   H2O + N-acetyl-LL-2,6-diaminopimelate => Acetate + LL-2,6-Diaminopimelate  (cytosol)

6. N-Succinyl-LL-2,6-diaminoheptanedioate amidohydrolase (rxn01973), EC 3.5.1.18
   H2O + N-Succinyl-L-2,6-diaminopimelate <=> Succinate + LL-2,6-Diaminopimelate  (cytosol)

7. LL-2,6-Diaminoheptanedioate 2-epimerase (rxn01974), EC 5.1.1.7
   LL-2,6-Diaminopimelate <=> meso-2,6-Diaminopimelate  (cytosol)

8. meso-2,6-Diaminoheptanedioate carboxy-lyase (rxn00313), EC 4.1.1.20
   H+ + meso-2,6-Diaminopimelate => CO2 + L-Lysine  (cytosol)

9. N6-(L-1,3-Dicarboxypropyl)-L-lysine:NAD+ oxidoreductase (rxn00510), EC 1.5.1.7
   NADH + 2-Oxoglutarate + L-Lysine + H+ => H2O + NAD + Saccharopine  (cytosol)

10. meso-2,6-diaminoheptanedioate:NADP+ oxidoreductase (deaminating) (rxn01991), EC 1.4.1.16
   H2O + NADP + meso-2,6-Diaminopimelate <=> NADPH + NH3 + H+ + L-2-Amino-6-oxopimelate  (cytosol)

11. UDP-N-acetylmuramoyl-L-alanyl-D-glutamate:meso-2,6- (rxn02011), EC 6.3.2.13
   ATP + meso-2,6-Diaminopimelate + UDP-N-acetylmuramoyl-L-alanyl-D-glutamate => ADP + Phosphate + H+ + UDP-N-acetylmuramoyl-L-alanyl-D-gamma-glutamyl-meso-2-6-diaminopimelate  (cytosol)

12. UDP-N-acetylmuramoyl-L-alanyl-D-glutamyl-meso-2,6- (rxn03164), EC 6.3.2.10, 6.3.2.15
   ATP + Ala-Ala + UDP-N-acetylmuramoyl-L-alanyl-D-gamma-glutamyl-meso-2-6-diaminopimelate => ADP + Phosphate + H+ + UDP-N-acetylmuramoyl-L-alanyl-D-glutamyl-6-carboxy-L-lysyl-D-alanyl- D-alanine  (cytosol)

13. LL-2,6-diaminoheptanedioate:2-oxoglutarate aminotransferase (rxn07441), EC 2.6.1.83
   2-Oxoglutarate + LL-2,6-Diaminopimelate => H2O + L-Glutamate + H+ + tetrahydrodipicolinate  (cytosol)

14. 2,3,4,5-Tetrahydrodipicolinate:NAD+ oxidoreductase (rxn02928), EC 1.3.1.26
   NAD + tetrahydrodipicolinate <=> NADH + H+ + Dihydrodipicolinate  (cytosol)

15. 2,3,4,5-Tetrahydrodipicolinate:NADP+ oxidoreductase (rxn02929), EC 1.3.1.26
   NADP + tetrahydrodipicolinate <=> NADPH + H+ + Dihydrodipicolinate  (cytosol)